Organism: Erigeron canadensis
Source: MapMan bin assignment (PLAZA 5.0)

Genes assigned to this bin (2):
- ECA240G0310
- ECA240G1428

MapMan bin: Coenzyme metabolism > FMN/FAD biosynthesis > ribitol kinase
Identifier: 7.10.1
Parent bin: Coenzyme metabolism > FMN/FAD biosynthesis
